L-tryptophan biosynthesis in Malassezia restricta CBS 7877

Class: Amino-acid biosynthesis. Proteins placed by automatic annotation (unreviewed entries).

Sub-pathway: L-tryptophan from chorismate
Step 4 of 5: indole-3-glycerol-phosphate synthase (EC 4.1.1.48); phosphoribosylanthranilate isomerase (EC 5.3.1.24); anthranilate synthase (EC 4.1.3.27). Genes: trp1 (DNF11_0896, A0A3G2S253)
  1-(2-carboxyphenylamino)-1-deoxy-D-ribulose 5-phosphate + H(+) = (1S,2R)-1-C-(indol-3-yl)glycerol 3-phosphate + CO2 + H2O [RHEA:23476]
  N-(5-phospho-beta-D-ribosyl)anthranilate = 1-(2-carboxyphenylamino)-1-deoxy-D-ribulose 5-phosphate [RHEA:21540]
  chorismate + L-glutamine = anthranilate + pyruvate + L-glutamate + H(+) [RHEA:21732]
Step 5 of 5: tryptophan synthase (EC 4.2.1.20). Genes: TRP-1 (DNF11_0384, A0A3G2S051)
  (1S,2R)-1-C-(indol-3-yl)glycerol 3-phosphate + L-serine = D-glyceraldehyde 3-phosphate + L-tryptophan + H2O [RHEA:10532]

Not placed at a step:
Other members. Genes: trp3 (DNF11_4044, A0A3G2SA62)
